Pathway: Teichoic acid biosynthesis - Kangiella aquimarina
KEGG pathway kam00552
Organism: Kangiella aquimarina (Prokaryotes > Bacteria > other Gammaproteobacteria > Kangiella)
Projected from a reference pathway through KEGG orthologs, so not all of it need apply to this organism.
Only part of this genome's gene assignments is listed here.
Class: Metabolism > Glycan biosynthesis and metabolism

Reactions
- di-trans,poly-cis-Undecaprenyl diphosphate => di-trans,poly-cis-Undecaprenyl phosphate. di-trans,poly-cis-Undecaprenyl diphosphate + H2O <=> di-trans,poly-cis-Undecaprenyl phosphate + Orthophosphate (R05627, EC 3.6.1.27). Catalysed by undecaprenyl-diphosphatase: SR900_04095.
- UDP-N-acetyl-D-glucosamine + di-trans,poly-cis-Undecaprenyl phosphate => N-Acetyl-alpha-D-glucosaminyl-diphospho-ditrans,octacis-undecaprenol. UDP-N-acetyl-D-glucosamine + di-trans,poly-cis-Undecaprenyl phosphate <=> N-Acetyl-alpha-D-glucosaminyl-diphospho-ditrans,octacis-undecaprenol + UMP (R12859, EC 2.7.8.33). Catalysed by UDP-GlcNAc:undecaprenyl-phosphate/decaprenyl-phosphate GlcNAc-1-phosphate transferase: SR900_10025.
